L-arginine biosynthesis in Streptomyces piniterrae

Class: Amino-acid biosynthesis. Proteins placed by automatic annotation (unreviewed entries).

Sub-pathway: N(2)-acetyl-L-ornithine from L-glutamate
Step 1 of 4: amino-acid N-acetyltransferase (EC 2.3.1.1); glutamate N-acetyltransferase (EC 2.3.1.35). Genes: argJ (FCH28_36060, A0A4V5MHL0)
  L-glutamate + acetyl-CoA = N-acetyl-L-glutamate + CoA + H(+) [RHEA:24292]
  N(2)-acetyl-L-ornithine + L-glutamate = N-acetyl-L-glutamate + L-ornithine [RHEA:15349]
Step 2 of 4: acetylglutamate kinase (EC 2.7.2.8). Genes: argB (FCH28_36055, A0A4U0MMJ3)
  N-acetyl-L-glutamate + ATP = N-acetyl-L-glutamyl 5-phosphate + ADP [RHEA:14629]
Step 3 of 4: N-acetyl-gamma-glutamyl-phosphate reductase (EC 1.2.1.38). Genes: argC (FCH28_36065, A0A4U0MMP5)
  N-acetyl-L-glutamate 5-semialdehyde + phosphate + NADP(+) = N-acetyl-L-glutamyl 5-phosphate + NADPH + H(+) [RHEA:21588]
Step 4 of 4: acetylornithine transaminase (EC 2.6.1.11). Genes: argD (FCH28_36050, A0A4U0MN73)
  N(2)-acetyl-L-ornithine + 2-oxoglutarate = N-acetyl-L-glutamate 5-semialdehyde + L-glutamate [RHEA:18049]

Sub-pathway: carbamoyl phosphate from bicarbonate
Step 1 of 1: carbamoyl-phosphate synthase (glutamine-hydrolyzing) (EC 6.3.5.5). Genes: carA (FCH28_31795, A0A4V5MI62)
  hydrogencarbonate + L-glutamine + 2 ATP + H2O = carbamoyl phosphate + L-glutamate + 2 ADP + phosphate + 2 H(+) [RHEA:18633]
  L-glutamine + H2O = L-glutamate + NH4(+) [RHEA:15889]
Step 1 of 1: carbamoyl-phosphate synthase (glutamine-hydrolyzing) (EC 6.3.5.5); carbamoyl-phosphate synthase (ammonia) (EC 6.3.4.16). Genes: carB (FCH28_31790, A0A4U0MT81)
  hydrogencarbonate + L-glutamine + 2 ATP + H2O = carbamoyl phosphate + L-glutamate + 2 ADP + phosphate + 2 H(+) [RHEA:18633]
  hydrogencarbonate + NH4(+) + 2 ATP = carbamoyl phosphate + 2 ADP + phosphate + 2 H(+) [RHEA:18029]

Sub-pathway: L-arginine from L-ornithine and carbamoyl phosphate
Step 2 of 3: argininosuccinate synthase (EC 6.3.4.5). Genes: argG (FCH28_35990, A0A4V5MHV0)
  L-citrulline + L-aspartate + ATP = 2-(N(omega)-L-arginino)succinate + AMP + diphosphate + H(+) [RHEA:10932]
Step 3 of 3: argininosuccinate lyase (EC 4.3.2.1). Genes: argH (FCH28_35985, A0A4U0MMI6)
  2-(N(omega)-L-arginino)succinate = fumarate + L-arginine [RHEA:24020]

Not placed at a step:
Other members. Genes: argR (FCH28_36045, A0A4U0MMF3), FCH28_07205 (A0A4U0NS00)
